L-lysine biosynthesis via DAP pathway in Marinomonas alcarazii

Class: Amino-acid biosynthesis. Proteins placed by automatic annotation (unreviewed entries).

Sub-pathway: (S)-tetrahydrodipicolinate from L-aspartate
Step 1 of 4: aspartate kinase (EC 2.7.2.4). Genes: DFP75_109142 (A0A318UTT6)
  L-aspartate + ATP = 4-phospho-L-aspartate + ADP [RHEA:23776]
Step 2 of 4: aspartate-semialdehyde dehydrogenase (EC 1.2.1.11). Genes: asd (DFP75_101752, A0A318V9C8)
  L-aspartate 4-semialdehyde + phosphate + NADP(+) = 4-phospho-L-aspartate + NADPH + H(+) [RHEA:24284]
Step 3 of 4: 4-hydroxy-tetrahydrodipicolinate synthase (EC 4.3.3.7). Genes: dapA (DFP75_102176, A0A318V2J7), dapA (DFP75_101804, A0A318VED8)
  L-aspartate 4-semialdehyde + pyruvate = (2S,4S)-4-hydroxy-2,3,4,5-tetrahydrodipicolinate + H2O + H(+) [RHEA:34171]
Step 4 of 4: 4-hydroxy-tetrahydrodipicolinate reductase (EC 1.17.1.8). Genes: dapB (DFP75_11275, A0A318UQY3)
  (S)-2,3,4,5-tetrahydrodipicolinate + NAD(+) + H2O = (2S,4S)-4-hydroxy-2,3,4,5-tetrahydrodipicolinate + NADH + H(+) [RHEA:35323]
  (S)-2,3,4,5-tetrahydrodipicolinate + NADP(+) + H2O = (2S,4S)-4-hydroxy-2,3,4,5-tetrahydrodipicolinate + NADPH + H(+) [RHEA:35331]

Sub-pathway: LL-2,6-diaminopimelate from (S)-tetrahydrodipicolinate (succinylase route)
Step 1 of 3: 2,3,4,5-tetrahydropyridine-2,6-dicarboxylate N-succinyltransferase (EC 2.3.1.117). Genes: dapD (DFP75_11147, A0A318UTX2)
  (S)-2,3,4,5-tetrahydrodipicolinate + succinyl-CoA + H2O = (S)-2-succinylamino-6-oxoheptanedioate + CoA [RHEA:17325]
Step 3 of 3: succinyl-diaminopimelate desuccinylase (EC 3.5.1.18). Genes: dapE (DFP75_11144, A0A318UXB0)
  N-succinyl-(2S,6S)-2,6-diaminopimelate + H2O = (2S,6S)-2,6-diaminopimelate + succinate [RHEA:22608]

Sub-pathway: DL-2,6-diaminopimelate from LL-2,6-diaminopimelate
Step 1 of 1: diaminopimelate epimerase (EC 5.1.1.7). Genes: dapF (DFP75_1146, A0A318UQD2)
  (2S,6S)-2,6-diaminopimelate = meso-2,6-diaminopimelate [RHEA:15393]

Sub-pathway: L-lysine from DL-2,6-diaminopimelate
Step 1 of 1: diaminopimelate decarboxylase (EC 4.1.1.20). Genes: lysA (DFP75_1147, A0A318UNH6)
  meso-2,6-diaminopimelate + H(+) = L-lysine + CO2 [RHEA:15101]
